Methylglyoxal degradation in Nitrosomonas halophila

Class: Secondary metabolite metabolism. Proteins placed by automatic annotation (unreviewed entries).

Sub-pathway: (R)-lactate from methylglyoxal
Step 1 of 2: lactoylglutathione lyase (EC 4.4.1.5). Genes: SAMN05421881_100346 (A0A1H3CM31)
  (R)-S-lactoylglutathione = methylglyoxal + glutathione [RHEA:19069]
Step 2 of 2: hydroxyacylglutathione hydrolase (EC 3.1.2.6). Genes: gloB (SAMN05421881_101442, A0A1H3G8C2)
  an S-(2-hydroxyacyl)glutathione + H2O = a 2-hydroxy carboxylate + glutathione + H(+) [RHEA:21864]
